Pathway: Ribosome biogenesis in eukaryotes - Auricularia subglabra
KEGG pathway adl03008
Organism: Auricularia subglabra (Eukaryotes > Fungi > Basidiomycetes > Agaricomycetes)
Projected from a reference pathway through KEGG orthologs, so not all of it need apply to this organism.
Class: Genetic Information Processing > Translation

Genes:
AURDEDRAFT_110392: hypothetical protein [K03115]
AURDEDRAFT_116260: hypothetical protein [K03115]
AURDEDRAFT_109934: Pkinase-domain-containing protein [K03097; EC 2.7.11.1]
AURDEDRAFT_154695: Pkinase-domain-containing protein [K03097; EC 2.7.11.1]
AURDEDRAFT_174878: casein kinase II catalytic subunit [K03097; EC 2.7.11.1]
AURDEDRAFT_188932: Nrap-domain-containing protein [K14544]
AURDEDRAFT_116977: hypothetical protein [K14545]
AURDEDRAFT_185880: WD40 repeat-like protein [K14546]
AURDEDRAFT_78556: WD40 repeat-like protein [K14548]
AURDEDRAFT_110405: WD40 repeat-like protein [K14549]
AURDEDRAFT_185221: hypothetical protein [K14550]
AURDEDRAFT_56126: WD40 repeat-like protein [K14552]
AURDEDRAFT_147693: WD40 repeat-like protein [K14553]
AURDEDRAFT_138349: Utp21-domain-containing protein [K14554]
AURDEDRAFT_141285: WD40 repeat-like protein [K14555]
AURDEDRAFT_80224: WD-repeat-containing protein [K14556]
AURDEDRAFT_111209: hypothetical protein [K14557]
AURDEDRAFT_187329: putative WD repeat protein [K14558]
AURDEDRAFT_113318: Mpp10 protein [K14559]
AURDEDRAFT_53158: alpha-L RNA-binding motif-containing protein [K14560]
AURDEDRAFT_120108: Brix-domain-containing protein [K14561]
AURDEDRAFT_157783: fibrillarin-like protein [K14563; EC 2.1.1.-]
AURDEDRAFT_182458: Nop-domain-containing protein [K14564]
AURDEDRAFT_180379: Nop-domain-containing protein [K14565]
AURDEDRAFT_182233: L30e-like protein [K12845]
AURDEDRAFT_111595: putative rRNA pseudouridine synthase [K11131; EC 5.4.99.-]
AURDEDRAFT_80400: L30e-like protein [K11129]
AURDEDRAFT_54566: Gar1-domain-containing protein [K11128]
AURDEDRAFT_156278: Nop10 family nucleolar RNA-binding protein [K11130]
AURDEDRAFT_139231: Fcf1-domain-containing protein [K14566]
AURDEDRAFT_139240: Fcf1-domain-containing protein [K14566]
AURDEDRAFT_110105: Utp14-domain-containing protein [K14567]
AURDEDRAFT_180084: ribonuclease III [K03685; EC 3.1.26.3]
AURDEDRAFT_75227: Nep1-domain-containing protein [K14568; EC 2.1.1.260]
AURDEDRAFT_160520: DUF663-domain-containing protein [K14569]
AURDEDRAFT_64042: DUF699-domain-containing protein [K14521; EC 2.3.1.-]
AURDEDRAFT_89941: 18S rRNA biogenesis protein [K11108]
AURDEDRAFT_83326: POP1-domain-containing protein [K01164; EC 3.1.26.5]
AURDEDRAFT_78966: hypothetical protein [K03537; EC 3.1.26.5]
AURDEDRAFT_184869: PHP domain-like protein [K03539; EC 3.1.26.5]
AURDEDRAFT_112749: hypothetical protein [K14570; EC 3.1.-.-]
AURDEDRAFT_80132: hypothetical protein [K14570; EC 3.1.-.-]
AURDEDRAFT_88005: ribonuclease H-like protein [K13288; EC 3.1.-.-]
AURDEDRAFT_178456: NOG1-domain-containing protein [K06943]
AURDEDRAFT_74672: GTP binding protein 4 [K06943]
AURDEDRAFT_179690: NGP1NT-domain-containing protein [K14537]
AURDEDRAFT_153418: P-loop containing nucleoside triphosphate hydrolase protein [K14538]
AURDEDRAFT_79920: hypothetical protein [K14538]
AURDEDRAFT_140699: AAA-domain-containing protein [K14571]
AURDEDRAFT_185482: P-loop containing nucleoside triphosphate hydrolase protein [K14572]
AURDEDRAFT_127483: hypothetical protein [K14573]
AURDEDRAFT_180333: hypothetical protein [K11883]
AURDEDRAFT_159070: kinase-like protein [K14758; EC 2.7.11.1]
AURDEDRAFT_159072: CK1/CK1/CK1-D protein kinase [K14758; EC 2.7.11.1]
AURDEDRAFT_115136: GTP-binding nuclear protein [K07936]
AURDEDRAFT_113759: hypothetical protein [K14290]
AURDEDRAFT_145424: hypothetical protein [K14290]
AURDEDRAFT_111863: RNA binding protein [K07562]
AURDEDRAFT_92212: NTF2-like protein [K14284]
AURDEDRAFT_132944: NTF2-like protein [K14285]
AURDEDRAFT_100414: eukaryotic translation initiation factor 6 [K03264]
AURDEDRAFT_109555: SBDS-domain-containing protein [K14574]
AURDEDRAFT_170091: P-loop containing nucleoside triphosphate hydrolase protein [K14536; EC 3.6.5.-]
AURDEDRAFT_151859: P-loop containing nucleoside triphosphate hydrolase protein [K14539; EC 3.6.1.-]
AURDEDRAFT_79128: AAA-domain-containing protein [K14575]
AURDEDRAFT_91970: P-loop containing nucleoside triphosphate hydrolase protein [K18532; EC 2.7.4.3]
AURDEDRAFT_143260: RIO1-domain-containing protein [K07178; EC 2.7.11.1]
AURDEDRAFT_49809: RIO1-domain-containing protein [K07179; EC 2.7.11.1]
